Organism: Dermacoccus nishinomiyaensis. Proteins placed by automatic annotation (unreviewed entries).

Sub-pathway: S-adenosyl-L-methionine from L-methionine
Step 1 of 1: methionine adenosyltransferase (EC 2.5.1.6). Genes: metK (HX89_08305, A0A075JI30)
  L-methionine + ATP + H2O = S-adenosyl-L-methionine + phosphate + diphosphate [RHEA:21080]

Pathway: S-adenosyl-L-methionine biosynthesis (amino-acid biosynthesis) in Dermacoccus nishinomiyaensis.
